Pathway: alpha-Linolenic acid metabolism - Scomber scombrus (Atlantic mackerel)
KEGG pathway ssco00592
Organism: Scomber scombrus (Atlantic mackerel) (Eukaryotes > Animals > Fishes > other Teleostei)
Projected from a reference pathway through KEGG orthologs, so not all of it need apply to this organism.
Class: Metabolism > Lipid metabolism

## Reactions
* OPC8-CoA => trans-2-Enoyl-OPC8-CoA. OPC8-CoA + FAD <=> trans-2-Enoyl-OPC8-CoA + FADH2 (R07888, EC 1.3.3.6). Catalysed by acyl-CoA oxidase: acox1 (133989033), acox3 (134005417).
* 3-Oxo-OPC8-CoA => OPC6-CoA. OPC6-CoA + Acetyl-CoA <=> CoA + 3-Oxo-OPC8-CoA (R07891, EC 2.3.1.16). Catalysed by acetyl-CoA acyltransferase 1: acaa1 (133999982).
* OPC6-CoA => trans-2-Enoyl-OPC6-CoA. OPC6-CoA + FAD <=> trans-2-Enoyl-OPC6-CoA + FADH2 (R07892, EC 1.3.3.6). Catalysed by acyl-CoA oxidase: acox1, acox3.
* 3-Oxo-OPC6-CoA => OPC4-CoA. OPC4-CoA + Acetyl-CoA <=> CoA + 3-Oxo-OPC6-CoA (R07895, EC 2.3.1.16). Catalysed by acetyl-CoA acyltransferase 1: acaa1.
* OPC4-CoA => trans-2-Enoyl-OPC4-CoA. OPC4-CoA + FAD <=> trans-2-Enoyl-OPC4-CoA + FADH2 (R07896, EC 1.3.3.6). Catalysed by acyl-CoA oxidase: acox1, acox3.
* 3-Oxo-OPC4-CoA => (+)-7-Isojasmonic acid CoA. (+)-7-Isojasmonic acid CoA + Acetyl-CoA <=> CoA + 3-Oxo-OPC4-CoA (R07899, EC 2.3.1.16). Catalysed by acetyl-CoA acyltransferase 1: acaa1.
* (9Z,12Z,15Z)-Octadecatrienoic acid => Stearidonic acid. (9Z,12Z,15Z)-Octadecatrienoic acid + Reduced acceptor + Oxygen <=> Stearidonic acid + Acceptor + 2 H2O (R07861, EC 1.14.19.-). Catalysed by acyl-CoA 6-desaturase (Delta-6 desaturase): fads2 (133982416).
* Phosphatidylcholine => (9Z,12Z,15Z)-Octadecatrienoic acid. Phosphatidylcholine + H2O <=> 1-Acyl-sn-glycero-3-phosphocholine + (9Z,12Z,15Z)-Octadecatrienoic acid (R07859, EC 3.1.1.4). Catalysed by secretory phospholipase A2: pla2g1b (133978504), 133991188, pla2g12b (133991720), pla2g12a (133992682), 133994938, pla2g3 (133995190), 133995485, pla2g10 (134000168); phospholipase B1, membrane-associated: 133997378, 134001190; cytosolic phospholipase A2: pla2g4ab (133985050), 133999783, 134000062; calcium-independent phospholipase A2: pla2g6 (133996324); HRAS-like suppressor 3: plaat1l (133976318), 133985421, 133985422, 133985423, 133985986, 133986233, 133986378, 134000907.
* Phosphatidylcholine => (9Z,12Z,15Z)-Octadecatrienoic acid. Phosphatidylcholine + H2O <=> 2-Acyl-sn-glycero-3-phosphocholine + (9Z,12Z,15Z)-Octadecatrienoic acid (R07860, EC 3.1.1.32). Catalysed by HRAS-like suppressor 3: plaat1l, 133985421, 133985422, 133985423, 133985986, 133986233, 133986378, 134000907.
